A KEGG organism pathway
Organism: Algoriphagus sp. NBT04N3 (Prokaryotes > Bacteria > Bacteroidota > Algoriphagus)
Derived from the reference map by orthology, which does not show that the pathway is active here.

[Reaction sequence 1]
(1) UDP-glucose => UDP-glucuronate. UDP-glucose + H2O + 2 NAD+ <=> UDP-glucuronate + 2 NADH + 2 H+ (R00286, EC 1.1.1.22). Catalysed by UDPglucose 6-dehydrogenase: GYM62_03675.
(2) UDP-glucuronate <=> UDP-D-galacturonate (R01385, EC 5.1.3.6). Catalysed by UDP-glucuronate 4-epimerase: GYM62_07725.

[Further reactions]
- D-Glucuronate <=> L-Gulonate. L-Gulonate + NADP+ <=> D-Glucuronate + NADPH + H+ (R01481, EC 1.1.1.2). Catalysed by alcohol dehydrogenase (NADP+): GYM62_05780.
- L-Gulonate <=> L-Gulono-1,4-lactone. L-Gulono-1,4-lactone + H2O <=> L-Gulonate (R02933, EC 3.1.1.17). Catalysed by gluconolactonase: GYM62_06985.
- D-Glucuronolactone <=> D-Glucarate. D-Glucuronolactone + NAD+ + 2 H2O <=> D-Glucarate + NADH + H+ (R02957, EC 1.2.1.3). Catalysed by aldehyde dehydrogenase (NAD+): GYM62_16295.
- 2,5-Dioxopentanoate <=> 2-Oxoglutarate. 2,5-Dioxopentanoate + NADP+ + H2O <=> 2-Oxoglutarate + NADPH + H+ (R00264, EC 1.2.1.26, 1.2.1.3). Catalysed by aldehyde dehydrogenase (NAD+): GYM62_16295; 2,5-dioxopentanoate dehydrogenase: GYM62_15735.
- D-Galactaro-1,4-lactone <=> 5-Dehydro-4-deoxy-D-glucarate (R10847, EC 5.5.1.27). Catalysed by D-galactarolactone cycloisomerase: GYM62_12475.
- 2-Dehydro-3-deoxy-D-xylonate <=> 2,5-Dioxopentanoate. 2-Dehydro-3-deoxy-D-xylonate <=> 2,5-Dioxopentanoate + H2O (R09186, EC 4.2.1.141). Catalysed by 2-dehydro-3-deoxy-D-arabinonate dehydratase: GYM62_17245.
- L-Arabinonate <=> 2-Dehydro-3-deoxy-L-arabinonate. L-Arabinonate <=> 2-Dehydro-3-deoxy-L-arabinonate + H2O (R02522, EC 4.2.1.25). Catalysed by L-arabonate dehydrase: GYM62_19675.

This pathway is Ascorbate and aldarate metabolism - Algoriphagus sp. NBT04N3.
KEGG pathway algo00053
Class: Metabolism > Carbohydrate metabolism

[Modules complete in this genome]
- UDP-GlcA/GalA biosynthesis, UDP-Glc => UDP-GlcA => UDP-GalA (M00999)
